Pathway: Pyrimidine metabolism - Parvularcula bermudensis
KEGG pathway pbr00240
Organism: Parvularcula bermudensis (Prokaryotes > Bacteria > Alphaproteobacteria > Parvularcula)
Derived from the reference map by orthology, which does not show that the pathway is active here.
Only part of this genome's gene assignments is listed here.
Class: Metabolism > Nucleotide metabolism

## Pyrimidine deoxyribonucleotide biosynthesis, UDP => dTTP (module M00938, complete in this genome)
1) UDP => dUDP. dUDP + Thioredoxin disulfide + H2O <=> Thioredoxin + UDP (R02018, EC 1.17.4.1). Catalysed by ribonucleoside-diphosphate reductase alpha chain: PB2503_06572, PB2503_08419; ribonucleoside-diphosphate reductase beta chain: PB2503_10299.
2) dUDP <=> dUTP. ATP + dUDP <=> ADP + dUTP (R02331, EC 2.7.4.6). Catalysed by nucleoside-diphosphate kinase: PB2503_10664.
3) dUTP => dUMP. dUTP + H2O <=> dUMP + Diphosphate (R02100, EC 3.6.1.23). Catalysed by dUTP diphosphatase: PB2503_04572.
4) dUMP => dTMP. dUMP + 5,10-Methylenetetrahydrofolate <=> Dihydrofolate + dTMP (R02101, EC 2.1.1.45). Catalysed by thymidylate synthase: PB2503_08194.
5) dTMP => dTDP. ATP + dTMP <=> ADP + dTDP (R02094, EC 2.7.4.9). Catalysed by dTMP kinase: PB2503_11119.
6) dTDP <=> dTTP. ATP + dTDP <=> ADP + dTTP (R02093, EC 2.7.4.6). Catalysed by nucleoside-diphosphate kinase: PB2503_10664.

## Pyrimidine ribonucleotide biosynthesis, UMP => UDP/UTP,CDP/CTP (module M00052, complete in this genome)
1) UMP <=> UDP. ATP + UMP <=> ADP + UDP (R00158, EC 2.7.4.22). Catalysed by uridylate kinase: PB2503_02487.
2) UDP <=> UTP. ATP + UDP <=> ADP + UTP (R00156, EC 2.7.4.6). Catalysed by nucleoside-diphosphate kinase: PB2503_10664.
3) UTP => CTP. ATP + UTP + Ammonia <=> ADP + Orthophosphate + CTP (R00571, EC 6.3.4.2). Catalysed by CTP synthase: PB2503_12044. Alternatively: ATP + UTP + L-Glutamine + H2O <=> ADP + Orthophosphate + CTP + L-Glutamate (R00573, EC 6.3.4.2). Catalysed by CTP synthase: PB2503_12044.
4) CTP <=> CDP. ATP + CDP <=> ADP + CTP (R00570, EC 2.7.4.6). Catalysed by nucleoside-diphosphate kinase: PB2503_10664.

## Deoxyribonucleotide biosynthesis, ADP/GDP/CDP/UDP => dATP/dGTP/dCTP/dUTP (module M00053, complete in this genome)
1) ADP => dADP. dADP + Thioredoxin disulfide + H2O <=> Thioredoxin + ADP (R02017, EC 1.17.4.1). Catalysed by ribonucleoside-diphosphate reductase alpha chain: PB2503_06572, PB2503_08419; ribonucleoside-diphosphate reductase beta chain: PB2503_10299.
2) dADP => dATP. ATP + dADP <=> ADP + dATP (R01137, EC 2.7.4.6). Catalysed by nucleoside-diphosphate kinase: PB2503_10664.
3) New starting compound: GDP => dGDP. dGDP + Thioredoxin disulfide + H2O <=> GDP + Thioredoxin (R02019, EC 1.17.4.1). Catalysed by ribonucleoside-diphosphate reductase alpha chain: PB2503_06572, PB2503_08419; ribonucleoside-diphosphate reductase beta chain: PB2503_10299.
4) dGDP => dGTP. ATP + dGDP <=> ADP + dGTP (R01857, EC 2.7.4.6). Catalysed by nucleoside-diphosphate kinase: PB2503_10664.
5) New starting compound: CDP => dCDP. dCDP + Thioredoxin disulfide + H2O <=> Thioredoxin + CDP (R02024, EC 1.17.4.1). Catalysed by ribonucleoside-diphosphate reductase alpha chain: PB2503_06572, PB2503_08419; ribonucleoside-diphosphate reductase beta chain: PB2503_10299.
6) dCDP <=> dCTP. ATP + dCDP <=> ADP + dCTP (R02326, EC 2.7.4.6). Catalysed by nucleoside-diphosphate kinase: PB2503_10664.
7) New starting compound: UDP => dUDP. Reaction R02018 (PB2503_06572, PB2503_08419, PB2503_10299), as in step 1 of module M00938.
8) dUDP <=> dUTP. Reaction R02331 (PB2503_10664), as in step 2 of module M00938.

## De novo pyrimidine biosynthesis, glutamine (+ PRPP) => UMP (module M00051, partly present)
1) L-Glutamine => Carbamoyl phosphate. 2 ATP + L-Glutamine + HCO3- + H2O <=> 2 ADP + Orthophosphate + L-Glutamate + Carbamoyl phosphate (R00575, EC 6.3.5.5). Catalysed by carbamoyl-phosphate synthase large subunit: PB2503_08264; carbamoyl-phosphate synthase small subunit: PB2503_13089.
2) Carbamoyl phosphate => N-Carbamoyl-L-aspartate. Carbamoyl phosphate + L-Aspartate <=> Orthophosphate + N-Carbamoyl-L-aspartate (R01397, EC 2.1.3.2). Catalysed by aspartate carbamoyltransferase catalytic subunit: PB2503_02377.
3) N-Carbamoyl-L-aspartate <=> (S)-Dihydroorotate. (S)-Dihydroorotate + H2O <=> N-Carbamoyl-L-aspartate (R01993, EC 3.5.2.3). Catalysed by dihydroorotase: PB2503_10574.
4) (S)-Dihydroorotate <=> Orotate. (S)-Dihydroorotate + Quinone <=> Orotate + Hydroquinone (R01868, EC 1.3.5.2). Catalysed by dihydroorotate dehydrogenase: PB2503_07247.
5) Orotate + 5-Phospho-alpha-D-ribose 1-diphosphate <=> Orotidine 5'-phosphate. Orotidine 5'-phosphate + Diphosphate <=> Orotate + 5-Phospho-alpha-D-ribose 1-diphosphate (R01870, EC 2.4.2.10). Catalysed by orotate phosphoribosyltransferase: PB2503_08374.
6) Orotidine 5'-phosphate => UMP. Orotidine 5'-phosphate <=> UMP + CO2 (R00965, EC 4.1.1.23). Catalysed by orotidine-5'-phosphate decarboxylase: PB2503_04217.

## Further reactions
* UMP => Uridine. UMP + H2O <=> Uridine + Orthophosphate (R00963, EC 3.1.3.5). Catalysed by 5'/3'-nucleotidase: PB2503_01082.
* dUMP => dUDP. ATP + dUMP <=> ADP + dUDP (R02098, EC 2.7.4.9). Catalysed by dTMP kinase: PB2503_11119.
* dUMP => Deoxyuridine. dUMP + H2O <=> Deoxyuridine + Orthophosphate (R02102, EC 3.1.3.5, 3.1.3.89). Catalysed by 5'/3'-nucleotidase: PB2503_01082; 5'-nucleotidase: PB2503_02552.
* dTMP => Thymidine. dTMP + H2O <=> Thymidine + Orthophosphate (R01569, EC 3.1.3.5, 3.1.3.89). Catalysed by 5'/3'-nucleotidase: PB2503_01082; 5'-nucleotidase: PB2503_02552.
* dTTP => dTMP. dTTP + H2O <=> dTMP + Diphosphate (R11323, EC 3.6.1.9). Catalysed by nucleoside triphosphate diphosphatase: PB2503_09659.
* UTP => UMP. UTP + H2O <=> UMP + Diphosphate (R00662, EC 3.6.1.9). Catalysed by nucleoside triphosphate diphosphatase: PB2503_09659.
* CTP => CMP. CTP + H2O <=> CMP + Diphosphate (R00515, EC 3.6.1.9). Catalysed by nucleoside triphosphate diphosphatase: PB2503_09659.
* CMP => Cytidine. CMP + H2O <=> Cytidine + Orthophosphate (R00511, EC 3.1.3.5). Catalysed by 5'/3'-nucleotidase: PB2503_01082.
* CMP <=> CDP. ATP + CMP <=> ADP + CDP (R00512, EC 2.7.4.25). Catalysed by CMP/dCMP kinase: PB2503_07257.
* dCMP => Deoxycytidine. dCMP + H2O <=> Deoxycytidine + Orthophosphate (R01664, EC 3.1.3.5, 3.1.3.89). Catalysed by 5'/3'-nucleotidase: PB2503_01082; 5'-nucleotidase: PB2503_02552.
* dCMP <=> dCDP. ATP + dCMP <=> ADP + dCDP (R01665, EC 2.7.4.25). Catalysed by CMP/dCMP kinase: PB2503_07257.
* 2'-Deoxy-5-hydroxymethylcytidine-5'-diphosphate => 2'-Deoxy-5-hydroxymethylcytidine-5'-triphosphate. 2'-Deoxy-5-hydroxymethylcytidine-5'-diphosphate + ATP <=> 2'-Deoxy-5-hydroxymethylcytidine-5'-triphosphate + ADP (R00139, EC 2.7.4.6). Catalysed by nucleoside-diphosphate kinase: PB2503_10664.
* dCTP => dUTP. dCTP + H2O <=> dUTP + Ammonia (R02325, EC 3.5.4.13). Catalysed by dCTP deaminase: PB2503_02827.
* 2',3'-Cyclic UMP => 3'-UMP. 2',3'-Cyclic UMP + H2O <=> 3'-UMP (R03538, EC 3.1.4.16). Catalysed by 2',3'-cyclic-nucleotide 2'-phosphodiesterase: PB2503_01787.
* 3'-UMP => Uridine. 3'-UMP + H2O <=> Uridine + Orthophosphate (R01877, EC 3.1.3.6). Catalysed by 5'/3'-nucleotidase: PB2503_01082.
* 2',3'-Cyclic CMP => 3'-CMP. 2',3'-Cyclic CMP + H2O <=> 3'-CMP (R03929, EC 3.1.4.16). Catalysed by 2',3'-cyclic-nucleotide 2'-phosphodiesterase: PB2503_01787.
* 3'-CMP => Cytidine. 3'-CMP + H2O <=> Cytidine + Orthophosphate (R02370, EC 3.1.3.6). Catalysed by 5'/3'-nucleotidase: PB2503_01082.

## Modules complete in this genome
* Pyrimidine ribonucleotide biosynthesis, UMP => UDP/UTP,CDP/CTP (M00052)
* Deoxyribonucleotide biosynthesis, ADP/GDP/CDP/UDP => dATP/dGTP/dCTP/dUTP (M00053)
* Pyrimidine deoxyribonucleotide biosynthesis, UDP => dTTP (M00938)
